# Ubiquitin mediated proteolysis - Pyrus communis (pear)
KEGG pathway pcox04120
Organism: Pyrus communis (pear) (Eukaryotes > Plants > Eudicots > Rose family)
Genes are placed on KEGG's reference pathway by orthology. The organism may not use every step.
Only part of this genome's gene assignments is listed here.
Class: Genetic Information Processing > Folding, sorting and degradation

Genes:
* 137745130: ubiquitin-ribosomal protein eL40 fusion protein [K02927]
* 137716907: SKP1-like protein 11 [K03094]
* 137725618: SKP1-like protein 1A [K03094]
* 137730296: SKP1-like protein 1A isoform X1 [K03094]
* 137742971: SKP1-like protein 1B [K03094]
* 137736754: cullin-1-like [K03347]
* 137742142: cullin-1-like [K03347]
* EMB2771 (137734015): anaphase-promoting complex subunit 1 [K03348]
* APC2 (137731917): anaphase-promoting complex subunit 2 [K03349]
* APC4 (137730016): anaphase-promoting complex subunit 4 [K03351]
* 137739997: anaphase-promoting complex subunit 5 [K03352]
* APC6 (137742445): anaphase-promoting complex subunit 6 [K03353]
* 137730903: anaphase-promoting complex subunit 7-like [K03354]
* APC10 (137748483): anaphase-promoting complex subunit 10 [K03357]
* APC11 (137722130): anaphase-promoting complex subunit 11 [K03358]
* 137720772: protein FIZZY-RELATED 3-like [K03364]
* 137746689: E3 ubiquitin-protein ligase DIS1-like [K04506; EC 2.3.2.27]
* 137707639: ubiquitin-conjugating enzyme E2 34-like [K04554; EC 2.3.2.23]
* 137735604: uncharacterized protein [K06688; EC 2.3.2.23]
* 137723012: ubiquitin-conjugating enzyme E2 28 [K06689; EC 2.3.2.23]
* 137729822: ubiquitin-conjugating enzyme E2 28-like [K06689; EC 2.3.2.23]
* 137741721: ubiquitin-conjugating enzyme E2 28-like [K06689; EC 2.3.2.23]
* 137744793: ubiquitin-conjugating enzyme E2 28-like [K06689; EC 2.3.2.23]
* 137744648: polyubiquitin 4-like [K08770]
* DDB2 (137742556): DNA damage-binding protein 2 [K10140]
* 137715420: E3 ubiquitin-protein ligase MIEL1-like [K10144; EC 2.3.2.27]
* DET1 (137748138): de-etiolated-1 [K10571]
* 137738314: ubiquitin-conjugating enzyme E2 2 [K10573; EC 2.3.2.23]
* 137713228: ubiquitin-conjugating enzyme E2-23 kDa-like [K10576; EC 2.3.2.23]
* 137720684: ubiquitin-conjugating enzyme E2-23 kDa-like [K10576; EC 2.3.2.23]
* 137747661: NEDD8-conjugating enzyme Ubc12-like [K10579; EC 2.3.2.34]
* 137745143: ubiquitin-conjugating enzyme E2 22-like isoform X1 [K10583; EC 2.3.2.23]
* UPL7 (137712717): ubiquitin-protein ligase E3 B [K10588; EC 2.3.2.26]
* 137731649: E3 ubiquitin-protein ligase UPL6-like [K10589; EC 2.3.2.26]
* 137736881: E3 ubiquitin-protein ligase UPL6-like [K10589; EC 2.3.2.26]
* 137708689: E3 ubiquitin-protein ligase UPL2-like [K10592; EC 2.3.2.26]
* 137720621: ERAD-associated E3 ubiquitin-protein ligase HRD1B-like [K10601; EC 2.3.2.27]
* 137748432: E3 ubiquitin-protein ligase FANCL [K10606; EC 2.3.2.27]
* 137729130: cullin-4-like [K10609]
* 137727443: DNA damage-binding protein 1-like [K10610]
* 137747444: probable ubiquitin-conjugating enzyme E2 18 [K10688; EC 2.3.2.23, 2.3.2.25]
* BNS (137737875): anaphase-promoting complex subunit 13 [K12456]
* FUS9 (137714773): ubiquitin-conjugating enzyme E2 E [K20217; EC 2.3.2.23]
